Pentose phosphate pathway in Thalassobacillus cyri

Class: Carbohydrate degradation. Proteins placed by automatic annotation (unreviewed entries).

Sub-pathway: D-glyceraldehyde 3-phosphate and beta-D-fructose 6-phosphate from D-ribose 5-phosphate and D-xylulose 5-phosphate (non-oxidative stage)
Step 2 of 3: transaldolase (EC 2.2.1.2). Genes: tal (SAMN05421743_10775, A0A1H4DCQ9)
  D-sedoheptulose 7-phosphate + D-glyceraldehyde 3-phosphate = D-erythrose 4-phosphate + beta-D-fructose 6-phosphate [RHEA:17053]
